# Fructose and mannose metabolism - Spiroplasma kunkelii
KEGG pathway skn00051
Organism: Spiroplasma kunkelii (Prokaryotes > Bacteria > Mycoplasmatota > Spiroplasma)
The steps and any description are KEGG's general ones. This genome's genes are matched to them by orthology.
Only part of this genome's gene assignments is listed here.
Class: Metabolism > Carbohydrate metabolism

## Reactions
  D-Fructose 6-phosphate => D-Fructose 1,6-bisphosphate. ATP + D-Fructose 6-phosphate <=> ADP + D-Fructose 1,6-bisphosphate (R00756, EC 2.7.1.11). Catalysed by 6-phosphofructokinase 1: SKUN_00683.
  D-Fructose 1,6-bisphosphate <=> D-Glyceraldehyde 3-phosphate. D-Fructose 1,6-bisphosphate <=> Glycerone phosphate + D-Glyceraldehyde 3-phosphate (R01068, EC 4.1.2.13). Catalysed by fructose-bisphosphate aldolase, class II: fbaA (SKUN_0072).
  D-Glyceraldehyde 3-phosphate <=> Glycerone phosphate (R01015, EC 5.3.1.1). Catalysed by triosephosphate isomerase (TIM): tpiA (SKUN_00137).
  D-Fructose 1-phosphate <=> Glycerone phosphate + D-Glyceraldehyde (R02568, EC 4.1.2.13). Catalysed by fructose-bisphosphate aldolase, class II: fbaA.
  D-Fructose 1-phosphate => D-Fructose 1,6-bisphosphate. ATP + D-Fructose 1-phosphate <=> ADP + D-Fructose 1,6-bisphosphate (R13203, EC 2.7.1.56). Catalysed by 1-phosphofructokinase: pfkB (SKUN_00375).
  D-Fructose => D-Fructose 1-phosphate. Protein N(pi)-phospho-L-histidine + D-Fructose <=> Protein histidine + D-Fructose 1-phosphate (R03232, EC 2.7.1.202). Catalysed by fructose PTS system EIIBC or EIIC component: SKUN_00374.
  D-Allose 6-phosphate <=> D-Allulose 6-phosphate (R09030, EC 5.3.1.6). Catalysed by ribose 5-phosphate isomerase B: SKUN_001546.
